# Biotin metabolism - Bradymonas sediminis
KEGG pathway bsed00780
Organism: Bradymonas sediminis (Prokaryotes > Bacteria > Deltaproteobacteria > Bradymonas)
Projected from a reference pathway through KEGG orthologs, so not all of it need apply to this organism.
Only part of this genome's gene assignments is listed here.
Class: Metabolism > Metabolism of cofactors and vitamins

[Reactions]
3-Ketoglutaryl-[acp] methyl ester => 3-Hydroxyglutaryl-[acp] methyl ester. 3-Ketoglutaryl-[acp] methyl ester + NADPH + H+ <=> 3-Hydroxyglutaryl-[acp] methyl ester + NADP+ (R10116, EC 1.1.1.100). Catalysed by 3-oxoacyl-[acyl-carrier protein] reductase: DN745_03460, DN745_18595.
3-Ketopimeloyl-[acp] methyl ester => 3-Hydroxypimeloyl-[acp] methyl ester. 3-Ketopimeloyl-[acp] methyl ester + NADPH + H+ <=> 3-Hydroxypimeloyl-[acp] methyl ester + NADP+ (R10120, EC 1.1.1.100). Catalysed by 3-oxoacyl-[acyl-carrier protein] reductase: DN745_03460, DN745_18595.
Biotin => Biotinyl-5'-AMP. ATP + Biotin <=> Diphosphate + Biotinyl-5'-AMP (R01074, EC 6.3.4.15). Catalysed by BirA family transcriptional regulator, biotin operon repressor / biotin---[acetyl-CoA-carboxylase] ligase: DN745_16005.
Biotinyl-5'-AMP => Holo-[carboxylase]. Biotinyl-5'-AMP + Apo-[carboxylase] <=> AMP + Holo-[carboxylase] (R05145, EC 6.3.4.15). Catalysed by BirA family transcriptional regulator, biotin operon repressor / biotin---[acetyl-CoA-carboxylase] ligase: DN745_16005.
